Vesicle trafficking > post-Golgi trafficking > target membrane fusion > regulation > regulatory protein (VPS45)
Chara braunii, MapMan bin assignment (PLAZA 5.0)

Identifier: 22.3.5.2.1
Parent bin: Vesicle trafficking > post-Golgi trafficking > target membrane fusion > regulation

Genes assigned to this bin (1):
- CBR_g40854
